A KEGG organism pathway
Organism: Marinobacterium sp. LSUCC0821 (Prokaryotes > Bacteria > other Gammaproteobacteria > Marinobacterium)
Derived from the reference map by orthology, which does not show that the pathway is active here.
Only part of this genome's gene assignments is listed here.

Reactions
- 2,5-Dichloro-carboxymethylenebut-2-en-4-olide => 2,5-Dichloro-4-oxohex-2-enedioate. 2,5-Dichloro-carboxymethylenebut-2-en-4-olide + H2O <=> 2,5-Dichloro-4-oxohex-2-enedioate (R06835, EC 3.1.1.45). Catalysed by carboxymethylenebutenolidase: HH196_09385.
- cis-2-Chloro-4-carboxymethylenebut-2-en-1,4-olide => 2-Chloromaleylacetate. cis-2-Chloro-4-carboxymethylenebut-2-en-1,4-olide + H2O <=> 2-Chloromaleylacetate (R05511, EC 3.1.1.45). Catalysed by carboxymethylenebutenolidase: HH196_09385.
- trans-4-Carboxymethylenebut-2-en-4-olide => 2-Maleylacetate. trans-4-Carboxymethylenebut-2-en-4-olide + H2O <=> 2-Maleylacetate (R06838, EC 3.1.1.45). Catalysed by carboxymethylenebutenolidase: HH196_09385.
- cis-4-Carboxymethylenebut-2-en-4-olide => 2-Maleylacetate. cis-4-Carboxymethylenebut-2-en-4-olide + H2O <=> 2-Maleylacetate (R03893, EC 3.1.1.45). Catalysed by carboxymethylenebutenolidase: HH196_09385.
- Protoanemonin => cis-Acetylacrylate. Protoanemonin + H2O <=> cis-Acetylacrylate (R05510, EC 3.1.1.45). Catalysed by carboxymethylenebutenolidase: HH196_09385.
- 2,3,5-Trichlorodienelactone => 2,3,5-Trichloromaleylacetate. 2,3,5-Trichlorodienelactone + H2O <=> 2,3,5-Trichloromaleylacetate (R09136, EC 3.1.1.45). Catalysed by carboxymethylenebutenolidase: HH196_09385.

This pathway is Chlorocyclohexane and chlorobenzene degradation - Marinobacterium sp. LSUCC0821.
KEGG pathway marl00361
Class: Metabolism > Xenobiotics biodegradation and metabolism
